Fructose and mannose metabolism in Staphylococcus lentus ERR2221130
Subsystem of AGORA2 Staphylococcus lentus ERR2221130, a genome-scale metabolic model of Staphylococcus lentus ERR2221130, version 2.01. It holds 9 reactions and 11 genes.

- D-Fructose 1-phosphate ⇌ Dihydroxyacetone phosphate + D-Glyceraldehyde in the cytosol. D-Fructose 1-Phosphate D-Glyceraldehyde-3-Phosphate-Lyase (EC 4.1.2.13), encoded by ERR2221130.contigs.RAST.CDS.1912 or ERR2221130.contigs.RAST.CDS.525 or ERR2221130.contigs.RAST.CDS.1725. Rhea 30854; KEGG R02568; MetaNetX MNXR99460.
- ATP + D-Mannose → ADP + H+ + D-Mannose 6-phosphate in the cytosol. Hexokinase (D-Mannose:ATP) (EC 2.7.1.1, 2.7.1.7), no gene assigned. Rhea 11031; KEGG R01326; MetaNetX MNXR95795.
- D-Mannose 6-phosphate ⇌ D-Fructose 6-phosphate in the cytosol. Mannose-6-Phosphate Isomerase (EC 5.3.1.8), encoded by ERR2221130.contigs.RAST.CDS.2207. KEGG R01819; MetaNetX MNXR101382.
- D-Mannitol 1-phosphate + NAD+ ⇌ D-Fructose 6-phosphate + H+ + NADH in the cytosol. mannitol-1-phosphate 5-dehydrogenase (EC 1.1.1.17), encoded by ERR2221130.contigs.RAST.CDS.979. MetaNetX MNXR83262.
- NAD+ + D-Sorbitol 6-phosphate ⇌ D-Fructose 6-phosphate + H+ + NADH in the cytosol. sorbitol-6-phosphate dehydrogenase (EC 1.1.1.140), encoded by ERR2221130.contigs.RAST.CDS.1318. MetaNetX MNXR84172.
- D-Mannose 1-phosphate ⇌ D-Mannose 6-phosphate in the cytosol. Phosphomannomutase (EC 5.4.2.8), encoded by ERR2221130.contigs.RAST.CDS.1335. Rhea 11143; KEGG R01818; MetaNetX MNXR101729.
- H2O + mannotriose (beta-1,4) ⇌ D-Galactose + Melibiose in the cytosol. Alpha-galactosidase (EC 3.2.1.22), encoded by ERR2221130.contigs.RAST.CDS.535. MetaNetX MNXR79744.
- D-glucose ⇌ D-Fructose in the cytosol. xylose isomerase (EC 5.3.1.5), encoded by ERR2221130.contigs.RAST.CDS.1470 or ERR2221130.contigs.RAST.CDS.223. MetaNetX MNXR93649.
- ATP + D-Fructose → ADP + D-Fructose 6-phosphate + H+ in the cytosol. Hexokinase (D-Fructose:ATP) (EC 2.7.1.1, 2.7.1.4), encoded by ERR2221130.contigs.RAST.CDS.1792. KEGG R00867; MetaNetX MNXR100614.

Genes: ERR2221130.contigs.RAST.CDS.1912, ERR2221130.contigs.RAST.CDS.525, ERR2221130.contigs.RAST.CDS.1725, ERR2221130.contigs.RAST.CDS.1792, ERR2221130.contigs.RAST.CDS.979, ERR2221130.contigs.RAST.CDS.2207, ERR2221130.contigs.RAST.CDS.535, ERR2221130.contigs.RAST.CDS.1335, ERR2221130.contigs.RAST.CDS.1318, ERR2221130.contigs.RAST.CDS.1470, ERR2221130.contigs.RAST.CDS.223